1-deoxy-D-xylulose 5-phosphate biosynthesis in Tumebacillus avium

Class: Metabolic intermediate biosynthesis. Proteins placed by automatic annotation (unreviewed entries).

Sub-pathway: 1-deoxy-D-xylulose 5-phosphate from D-glyceraldehyde 3-phosphate and pyruvate
Step 1 of 1: 1-deoxy-D-xylulose-5-phosphate synthase (EC 2.2.1.7). Genes: dxs (CBW65_15350, A0A1Y0IP15)
  D-glyceraldehyde 3-phosphate + pyruvate + H(+) = 1-deoxy-D-xylulose 5-phosphate + CO2 [RHEA:12605]
